Organism: Exiguobacterium sp. AT1b. Proteins placed by automatic annotation (unreviewed entries).

Member: phosphatidylglycerol--prolipoprotein diacylglyceryl transferase (EC 2.5.1.145). Genes: lgt (EAT1b_0880, C4L5J4)
  L-cysteinyl-[prolipoprotein] + a 1,2-diacyl-sn-glycero-3-phospho-(1'-sn-glycerol) = an S-1,2-diacyl-sn-glyceryl-L-cysteinyl-[prolipoprotein] + sn-glycerol 1-phosphate + H(+) [RHEA:56712]

Pathway: lipoprotein biosynthesis (diacylglyceryl transfer) (protein modification) in Exiguobacterium sp. AT1b.
